Organism: Lentilactobacillus senioris DSM 24302 = JCM 17472. Proteins placed by automatic annotation (unreviewed entries).

Sub-pathway: D-alanine from L-alanine
Step 1 of 1: alanine racemase (EC 5.1.1.1). Genes: FC56_GL001046 (A0A0R2D2J2)
  L-alanine = D-alanine [RHEA:20249]

Pathway: D-alanine biosynthesis (amino-acid biosynthesis) in Lentilactobacillus senioris DSM 24302 = JCM 17472.
